Phf10
Organism: Rattus norvegicus (translated from human by orthology)
Identifier: A0A0G2K3M7

Regulation collected from pathway and interaction resources:
1. A0A0G2JSI8 regulates transcription of Phf10 [HTRIdb; PMID 20610535]
2. Binding partners, no direction known: Aplp1 [HPRD, SPIKE; PMID 16169070]; Celsr2 [HPRD, SPIKE; PMID 16169070]; L3mbtl2 [HPRD, HuRI, IntAct, SPIKE; PMID 16189514, 25416956, 32296183]; Setdb1 [HPRD, SPIKE; PMID 16169070]; Unc119 [HPRD, SPIKE; PMID 16169070]; Utp14a [HPRD, SPIKE; PMID 16169070]